A KEGG organism pathway
Organism: Corynebacterium renale (Prokaryotes > Bacteria > Actinomycetota > Corynebacterium)
Genes are placed on KEGG's reference pathway by orthology. The organism may not use every step.

## Reactions
4-Methylcatechol => 2-Hydroxy-5-methyl-cis,cis-muconic semialdehyde. 4-Methylcatechol + Oxygen <=> 2-Hydroxy-5-methyl-cis,cis-muconic semialdehyde (R05295, EC 1.13.11.2). Catalysed by catechol 2,3-dioxygenase: catE (NCTC7448_00273).
2-Hydroxy-5-methyl-cis,cis-muconate <=> 2-Oxo-5-methyl-cis-muconate (R05389, EC 5.3.2.6). Catalysed by 4-oxalocrotonate tautomerase: dmpI (NCTC7448_00219).
2,3-Dihydroxytoluene => 2-Hydroxy-6-keto-2,4-heptadienoate. 2,3-Dihydroxytoluene + Oxygen <=> 2-Hydroxy-6-keto-2,4-heptadienoate (R04089, EC 1.13.11.2). Catalysed by catechol 2,3-dioxygenase: catE.

This pathway is Xylene degradation - Corynebacterium renale.
KEGG pathway crl00622
Class: Metabolism > Xenobiotics biodegradation and metabolism
